spermine biosynthesis

Organism: Oryza sativa japonica Nipponbare
Source: RiceCyc 3.0 (computationally predicted pathway/genome database)

Reactions in order:
1. S-adenosyl-L-methionine => CO2 + S-adenosyl-L-methioninamine (EC 4.1.1.50; SAMDECARB-RXN)
   enzyme: unnamed (annotated "POLYAMINSYN3-PWY"), encoded by LOC_Os09g24600.1 (LOC_OS09G24600.1), LOC_Os09g25620.1 (LOC_OS09G25620.1), LOC_Os05g13480.1 (LOC_OS05G13480.1), LOC_Os04g42090.1 (LOC_OS04G42090.1), LOC_Os02g39790.1 (LOC_OS02G39790.1)
   enzyme: adenosylmethionine decarboxylase, encoded by LOC_Os05g04990.1 (LOC_OS05G04990.1)
2. spermidine + S-adenosyl-L-methioninamine => spermine + 5'-methylthioadenosine (EC 2.5.1.22; SPERMINE-SYNTHASE-RXN)
   enzyme: spermine synthase, encoded by LOC_Os02g14190.1 (LOC_OS02G14190.1)

Genes (7): LOC_Os09g24600.1, LOC_Os09g25620.1, LOC_Os05g04990.1, LOC_Os05g13480.1, LOC_Os04g42090.1, LOC_Os02g39790.1, LOC_Os02g14190.1

Identifier: ARGSPECAT-PWY
Pathway class: Amines and Polyamines Biosynthesis
Linked pathways: spermine -> β-alanine biosynthesis I; spermidine -> spermidine biosynthesis
Expected taxonomic range: Eukaryota; Bacteria; Archaea
Evidence: computational
